Organism: Phyllostachys edulis
Source: MapMan bin assignment (PLAZA 5.0)

Genes assigned to this bin (3):
- PH02Gene10129
- PH02Gene29287
- PH02Gene10127

MapMan bin: Protein biosynthesis > ribosome biogenesis > large ribosomal subunit (LSU) > LSU proteome > component RPP0
Identifier: 17.1.2.1.45
Parent bin: Protein biosynthesis > ribosome biogenesis > large ribosomal subunit (LSU) > LSU proteome
